Porphyrin metabolism - Polynucleobacter yangtzensis
KEGG pathway pyt00860
Organism: Polynucleobacter yangtzensis (Prokaryotes > Bacteria > Betaproteobacteria > Polynucleobacter)
The steps and any description are KEGG's general ones. This genome's genes are matched to them by orthology.
Class: Metabolism > Metabolism of cofactors and vitamins

Heme biosynthesis, plants and bacteria, glutamate => heme (module M00121, partly present)
1. L-Glutamate => L-Glutamyl-tRNA(Glu). tRNA(Glu) + L-Glutamate + ATP <=> L-Glutamyl-tRNA(Glu) + Diphosphate + AMP (R05578, EC 6.1.1.17). Catalysed by glutamyl-tRNA synthetase: gltX (PKF023_09810).
2. L-Glutamyl-tRNA(Glu) => (S)-4-Amino-5-oxopentanoate. L-Glutamyl-tRNA(Glu) + NADPH + H+ <=> (S)-4-Amino-5-oxopentanoate + tRNA(Glu) + NADP+ (R04109, EC 1.2.1.70). Catalysed by glutamyl-tRNA reductase: hemA (PKF023_01420).
3. (S)-4-Amino-5-oxopentanoate => 5-Aminolevulinate. 5-Aminolevulinate <=> (S)-4-Amino-5-oxopentanoate (R02272, EC 5.4.3.8). Catalysed by glutamate-1-semialdehyde 2,1-aminomutase: hemL (PKF023_02480).
4. 5-Aminolevulinate => Porphobilinogen. 2 5-Aminolevulinate <=> Porphobilinogen + 2 H2O (R00036, EC 4.2.1.24). Catalysed by porphobilinogen synthase: hemB (PKF023_00790).
5. Porphobilinogen => Hydroxymethylbilane. 4 Porphobilinogen + H2O <=> Hydroxymethylbilane + 4 Ammonia (R00084, EC 2.5.1.61). Catalysed by hydroxymethylbilane synthase: hemC (PKF023_12690).
6. Hydroxymethylbilane => Uroporphyrinogen III. Reaction R03165. No gene is listed for this step.
7. Uroporphyrinogen III => Coproporphyrinogen III. Uroporphyrinogen III <=> Coproporphyrinogen III + 4 CO2 (R03197, EC 4.1.1.37). Catalysed by uroporphyrinogen decarboxylase: hemE (PKF023_00250).
8. Coproporphyrinogen III => Protoporphyrinogen IX. Coproporphyrinogen III + Oxygen <=> Protoporphyrinogen IX + 2 CO2 + 2 H2O (R03220, EC 1.3.3.3). Catalysed by coproporphyrinogen III oxidase: hemF (PKF023_13040). Alternatively: Coproporphyrinogen III + 2 S-Adenosyl-L-methionine <=> Protoporphyrinogen IX + 2 CO2 + 2 L-Methionine + 2 5'-Deoxyadenosine (R06895, EC 1.3.98.3). Catalysed by oxygen-independent coproporphyrinogen III oxidase: hemN (PKF023_11970).
9. Protoporphyrinogen IX => Protoporphyrin. Protoporphyrinogen IX + 3 Acceptor <=> Protoporphyrin + 3 Reduced acceptor (R12605, EC 1.3.99.-). Catalysed by protoporphyrinogen IX oxidase: PKF023_02450.
10. Protoporphyrin => Heme. Protoporphyrin + Fe2+ <=> Heme + 2 H+ (R00310, EC 4.98.1.1). Catalysed by protoporphyrin/coproporphyrin ferrochelatase: hemH (PKF023_16180).

Further reactions
* Uroporphyrinogen III => Precorrin 2. 2 S-Adenosyl-L-methionine + Uroporphyrinogen III <=> 2 S-Adenosyl-L-homocysteine + Precorrin 2 (R03194, EC 2.1.1.107). Catalysed by uroporphyrin-III C-methyltransferase: PKF023_03760.
* Sirohydrochlorin => Cobalt-sirohydrochlorin. Sirohydrochlorin + Cobalt ion <=> Cobalt-sirohydrochlorin + 2 H+ (R05807, EC 4.99.1.3). Catalysed by sirohydrochlorin cobaltochelatase: PKF023_03750.
* Hydrogenobyrinate a,c diamide => Cob(II)yrinate a,c diamide. Hydrogenobyrinate a,c diamide + Cobalt ion + ATP + H2O <=> Cob(II)yrinate a,c diamide + Orthophosphate + ADP + H+ (R05227, EC 6.6.1.2). Catalysed by cobaltochelatase CobS: PKF023_05140.
* Cob(II)yrinate a,c diamide => Adenosyl cobyrinate a,c diamide. 2 ATP + 2 Cob(II)yrinate a,c diamide + [Reduced NADPH---hemoprotein reductase] <=> 2 Triphosphate + 2 Adenosyl cobyrinate a,c diamide + [Oxidized NADPH---hemoprotein reductase] (R12184, EC 2.5.1.17). Catalysed by cob(I)alamin adenosyltransferase: PKF023_16270.
* Adenosyl cobyrinate hexaamide => Adenosyl cobinamide. ATP + Adenosyl cobyrinate hexaamide + (R)-1-Aminopropan-2-ol <=> ADP + Orthophosphate + Adenosyl cobinamide (R07302, EC 6.3.1.10). Catalysed by adenosylcobinamide-phosphate synthase: cobD (PKF023_14150).
* Adenosyl cobyrinate hexaamide => Adenosyl cobinamide phosphate. Adenosyl cobyrinate hexaamide + D-1-Aminopropan-2-ol O-phosphate + ATP <=> Adenosyl cobinamide phosphate + ADP + Orthophosphate (R06529, EC 6.3.1.10). Catalysed by adenosylcobinamide-phosphate synthase: cobD.
* Coproporphyrin III => Fe-coproporphyrin III. Fe-coproporphyrin III + 2 H+ <=> Coproporphyrin III + Fe2+ (R11329, EC 4.99.1.9). Catalysed by protoporphyrin/coproporphyrin ferrochelatase: hemH.
* Cob(I)yrinate a,c diamide => Adenosyl cobyrinate a,c diamide. Cob(I)yrinate a,c diamide + ATP <=> Adenosyl cobyrinate a,c diamide + Triphosphate (R05220, EC 2.5.1.17). Catalysed by cob(I)alamin adenosyltransferase: PKF023_16270.
* Uroporphyrinogen I => Coproporphyrinogen I. Uroporphyrinogen I <=> Coproporphyrinogen I + 4 CO2 (R04972, EC 4.1.1.37). Catalysed by uroporphyrinogen decarboxylase: hemE.
* Heme => Heme O. Heme + H2O + trans,trans-Farnesyl diphosphate <=> Heme O + Diphosphate (R07411, EC 2.5.1.141). Catalysed by heme o synthase: ctaB (PKF023_17850).
* Heme O => Heme A. Heme O + H2O + 2 Acceptor <=> Heme A + 2 Reduced acceptor (R07412, EC 1.17.99.9). Catalysed by heme a synthase: PKF023_17860.
* Cob(I)alamin => Cobamide coenzyme. ATP + Cob(I)alamin <=> Triphosphate + Cobamide coenzyme (R01492, EC 2.5.1.17). Catalysed by cob(I)alamin adenosyltransferase: PKF023_16270.
* Cobinamide => Adenosyl cobinamide. ATP + Cobinamide <=> Triphosphate + Adenosyl cobinamide (R07268, EC 2.5.1.17). Catalysed by cob(I)alamin adenosyltransferase: PKF023_16270.
